Organism: Candidatus Mikella endobia. Proteins placed by automatic annotation (unreviewed entries).

Member: tRNA uracil 4-sulfurtransferase (EC 2.8.1.4). Genes: thiI (PMARG_ME00217, A0A143WQT4)
  [ThiI sulfur-carrier protein]-S-sulfanyl-L-cysteine + a uridine in tRNA + 2 reduced [2Fe-2S]-[ferredoxin] + ATP + H(+) = [ThiI sulfur-carrier protein]-L-cysteine + a 4-thiouridine in tRNA + 2 oxidized [2Fe-2S]-[ferredoxin] + AMP + diphosphate [RHEA:24176]
  [ThiS sulfur-carrier protein]-C-terminal Gly-Gly-AMP + S-sulfanyl-L-cysteinyl-[cysteine desulfurase] + AH2 = [ThiS sulfur-carrier protein]-C-terminal-Gly-aminoethanethioate + L-cysteinyl-[cysteine desulfurase] + A + AMP + 2 H(+) [RHEA:43340]

Pathway: thiamine diphosphate biosynthesis (cofactor biosynthesis) in Candidatus Mikella endobia.
